Organism: Mucilaginibacter ginsenosidivorax. Proteins placed by automatic annotation (unreviewed entries).

Member: ethanolamine ammonia-lyase (EC 4.3.1.7). Genes: eutB (FSB76_00355, A0A5B8VT67), eutC (FSB76_00350, A0A5B8VU79)
  ethanolamine = acetaldehyde + NH4(+) [RHEA:15313]

Pathway: ethanolamine degradation (amine and polyamine degradation) in Mucilaginibacter ginsenosidivorax.
